A KEGG organism pathway
Organism: Chitinophaga sp. MD30 (Prokaryotes > Bacteria > Bacteroidota > Chitinophaga)
The steps and any description are KEGG's general ones. This genome's genes are matched to them by orthology.

[Genes]
* mfd (CK934_02990): (GenBank) transcription-repair coupling factor [K03723; EC 5.6.2.4]
* CK934_01965: excinuclease ABC subunit
* uvrA (CK934_07405): (GenBank) excinuclease ABC subunit
* CK934_03735: excinuclease ABC subunit
* CK934_03315: excinuclease ABC subunit

Name of this pathway: Nucleotide excision repair - Chitinophaga sp. MD30
KEGG pathway chim03420
Class: Genetic Information Processing > Replication and repair
